RNA processing > organelle machinery > RNA modification > C-to-U RNA editing > PPR-type RNA editing factor activities > RNA editing factor (MEF25)
Vanilla planifolia, MapMan bin assignment (PLAZA 5.0)

Identifier: 16.11.3.3.4.30
Parent bin: RNA processing > organelle machinery > RNA modification > C-to-U RNA editing > PPR-type RNA editing factor activities

Genes assigned to this bin (2):
- HPP92_021422
- HPP92_021425
